EMBL GEMs Polaribacter reichenbachii 6Alg 8T: Transport, Outer Membrane
Organism: Polaribacter reichenbachii 6Alg 8T
19 reactions and 8 genes.
The model file names no subsystems; reactions are grouped by the subsystem or pathway that their identifiers have in BiGG, VMH, KEGG or MetaCyc, so a group may be only a fragment of its pathway.

- 3-Methylbutanoic acid [extracellular space] <=> 3-Methylbutanoic acid [periplasm]. 3-methylbutanoic acid transport via diffusion (extracellular to periplasm), encoded by WP_068363602.1 or WP_068364615.1.
- 4-Hydroxybenzoate [extracellular space] <=> 4-Hydroxybenzoate [periplasm]. 4-Hydroxybenzoate transport (extracellular), encoded by WP_068363602.1 or WP_068364615.1.
- Aerobactin minus Fe3 [periplasm] + H+ [periplasm] => H+ [cytosol] + Aerobactin minus Fe3 [extracellular space]. Aerobactin secretion (to extracellular), no gene assigned.
- Aerobactin [extracellular space] + H+ [periplasm] => H+ [cytosol] + Aerobactin [periplasm]. Aerobactin transport via ton system (extracellular), no gene assigned.
- Arsenate [extracellular space] <=> Arsenate [periplasm]. Arsenate transporter (extracellular to periplasm), encoded by WP_068363602.1 or WP_068364615.1.
- Catechol [extracellular space] <=> Catechol [periplasm]. Catechol transport via diffusion  extracellular to periplasm, no gene assigned.
- Choline sulfate [extracellular space] <=> Choline sulfate [periplasm]. CHOLS LPAREN ex RPAREN, encoded by WP_068355826.1.
- Fe-enterobactin [extracellular space] + H+ [periplasm] => H+ [cytosol] + Fe-enterobactin [periplasm]. Fe-enterobactin transport via ton system (extracellular), no gene assigned.
- Guanine [extracellular space] <=> Guanine [periplasm]. Guanine transport via diffusion (extracellular to periplasm), encoded by WP_068363602.1 or WP_068364615.1.
- 4-Hydroxyphenylacetate [extracellular space] <=> 4-Hydroxyphenylacetate [periplasm]. 4-hydroxyphenylacetate transport via diffusion (extracellular to periplasm), encoded by WP_068362266.1.
- Isobutyrate [extracellular space] <=> Isobutyrate [periplasm]. Isobutyrate transport via diffusion (extracellular to periplasm), encoded by WP_068363602.1 or WP_068364615.1.
- KDO(2)-lipid IV(A) [periplasm] => KDO(2)-lipid IV(A) [extracellular space]. KDO(2)-lipid IV A transport via vector (periplasm to extracellular), no gene assigned.
- Protoheme [periplasm] => Protoheme [extracellular space]. Protoheme transport irreversible out via diffusion (periplasm to extracellular), no gene assigned.
- H+ [periplasm] + Salmochelin-S4-Fe-III [extracellular space] => H+ [cytosol] + Salmochelin-S4-Fe-III [periplasm]. Salmochelin S4 Fe III transport via ton system extracellular, no gene assigned.
- Toluene [extracellular space] <=> Toluene [periplasm]. Toluene  outer membrane porin transport, encoded by WP_068363602.1 or WP_068364615.1.
- Novobiocin [extracellular space] <=> Novobiocin [periplasm]. Novobiocin transport via diffusion (extracellular to periplasm), spontaneous (no gene).
- H+ [periplasm] + Novobiocin [periplasm] => H+ [cytosol] + Novobiocin [extracellular space]. Novobiocin transport via TolC system, encoded by (WP_068355709.1 and WP_068358979.1 and WP_068359210.1) or (WP_068358979.1 and WP_068359198.1 and WP_068359210.1).
- Rifampin [extracellular space] <=> Rifampin [periplasm]. Rifampin transport via diffusion (extracellular to periplasm), spontaneous (no gene).
- H+ [periplasm] + Rifampin [periplasm] => H+ [cytosol] + Rifampin [extracellular space]. Rifampin transport via TolC system, encoded by (WP_068355709.1 and WP_068358979.1 and WP_068359210.1) or (WP_068358979.1 and WP_068359198.1 and WP_068359210.1).